Gut microbiome atlas model msp_0548: Amino sugar and nucleotide sugar metabolism
Organism: unclassified Lachnospiraceae (metagenomic species pangenome msp_0548)
23 reactions.
The model file names no subsystems; reactions are grouped by the subsystem or pathway that their identifiers have in BiGG, VMH, KEGG or MetaCyc, so a group may be only a fragment of its pathway.

reaction | equation | compartment | EC | gene rule | PMID
rxn00016: Hexosaminidase | H2O + Chitobiose => 2 N-Acetyl-D-glucosamine | cytosol | 3.2.1.52 | - | -
rxn01439: ATP:D-glucosamine phosphotransferase | ATP + GLUM => ADP + D-Glucosamine phosphate | cytosol | 2.7.1.1, 2.7.1.8 | - | -
rxn00552: D-Glucosamine-6-phosphate ketol-isomerase(deaminating) | H2O + D-Glucosamine phosphate <=> NH3 + D-fructose-6-phosphate | cytosol | 3.5.99.6 | - | -
rxn01485: D-Glucosamine 1-phosphate 1,6-phosphomutase | D-Glucosamine1-phosphate <=> D-Glucosamine phosphate | cytosol | 5.4.2.10, 5.4.2.2 | - | -
rxn01750: CDPglucose 4,6-hydro-lyase | CDP-glucose => H2O + CDP-4-dehydro-6-deoxy-D-glucose | cytosol | 4.2.1.45 | - | -
rxn02432: CDP-4-dehydro-3,6-dideoxy-D-glucose:NAD+ 3-oxydoreductase | NADH + H+ + CDP-4-dehydro-6-deoxy-D-glucose => H2O + NAD + CDP-4-dehydro-3,6-dideoxy-D-glucose | cytosol | 1.17.1.1 | - | -
rxn02433: CDP-4-dehydro-3,6-dideoxy-D-glucose:NADP+ 3-oxydoreductase | NADPH + H+ + CDP-4-dehydro-6-deoxy-D-glucose => H2O + NADP + CDP-4-dehydro-3,6-dideoxy-D-glucose | cytosol | 1.17.1.1 | - | -
rxn02377: UDP-N-acetyl-D-mannosamine:NAD+ 1-oxidoreductase | H2O + 2 NAD + UDP-N-acetyl-D-mannosamine => 2 NADH + 3 H+ + UDP-N-acetyl-D-mannosaminouronate | cytosol | 1.1.1.- | - | -
rxn02943: CTP:N-acylneuraminate cytidylyltransferase | CTP + NeuNGc => PPi + CMP-NeuNGc | cytosol | 2.7.7.43 | - | -
rxn03638: Acetyl-CoA:D-glucosamine-1-phosphate N-acetyltransferase | Acetyl-CoA + D-Glucosamine1-phosphate => CoA + H+ + N-Acetyl-D-glucosamine1-phosphate | cytosol | 2.3.1.157, 2.3.1.4 | - | -
rxn00293: UTP:N-acetyl-alpha-D-glucosamine-1-phosphate uridylyltransferase | UTP + N-Acetyl-D-glucosamine1-phosphate <=> PPi + UDP-N-acetylglucosamine | cytosol | 2.7.7.23 | - | -
rxn00295: UDP-N-acetyl-D-glucosamine 4-epimerase | UDP-N-acetylglucosamine <=> UDP-N-acetyl-D-galactosamine | cytosol | 5.1.3.7 | - | -
rxn00461: Phosphoenolpyruvate:UDP-N-acetyl-D-glucosamine | UDP-N-acetylglucosamine + Phosphoenolpyruvate <=> Phosphate + H+ + UDP-N-acetylglucosamine enolpyruvate | cytosol | 2.5.1.7 | - | -
rxn02284: UDP-N-acetylmuramate:NADP+ oxidoreductase | NADH + H+ + UDP-N-acetylglucosamine enolpyruvate => NAD + UDP-MurNAc | cytosol | 1.1.1.158 | - | -
rxn02285: UDP-N-acetylmuramate:NADP+ oxidoreductase | NADPH + H+ + UDP-N-acetylglucosamine enolpyruvate => NADP + UDP-MurNAc | cytosol | 1.1.1.158 | - | -
rxn07474 | 2-Oxoglutarate + UDP-L-Ara4N => L-Glutamate + UDP-L-Ara4O | cytosol | 2.6.1.- | - | -
rxn08044: N-acetylmuramate 6-phosphate hydrolase | H2O + MurNAc 6-phosphate => D-Lactate + N-Acetyl-D-glucosamine 6-phosphate | cytosol | 4.2.1.126 | - | -
rxn01484: N-Acetyl-D-glucosamine-6-phosphate amidohydrolase | H2O + N-Acetyl-D-glucosamine 6-phosphate => Acetate + D-Glucosamine phosphate | cytosol | 3.5.1.25 | - | -
rxn01506: N-Acetyl-D-glucosamine 6-phosphate 2-epimerase | N-Acetyl-D-glucosamine 6-phosphate <=> N-Acetylmannosamine 6-phosphate | cytosol | 5.1.3.9 | - | -
rxn03064: N-Acetylneuraminate 9-phosphate pyruvate-lyase | H2O + Phosphoenolpyruvate + N-Acetylmannosamine 6-phosphate => Phosphate + H+ + N-Acetylneuraminate 9-phosphate | cytosol | 2.5.1.56, 2.5.1.57 | - | -
rxn00827: CTP:N-acylneuraminate cytidylyltransferase | CTP + Neu5Ac => PPi + CMP-N-acetylneuraminate | cytosol | 2.7.7.43 | - | -
rxn01316: N-Acetylneuraminate pyruvate-lyase (pyruvate-phosphorylating) | H2O + Phosphoenolpyruvate + N-Acetyl-D-mannosamine => Phosphate + H+ + Neu5Ac | cytosol | 2.5.1.56, 4.1.3.19 | - | -
rxn01322: N-Acetylneuraminate pyruvate-lyase | Neu5Ac <=> Pyruvate + N-Acetyl-D-mannosamine | cytosol | 4.1.3.3 | - | -